MapMan bin: Protein modification > phosphorylation > TKL protein kinase superfamily > LRR-VI protein kinase families > protein kinase (LRR-VI-1)
Species: Manihot esculenta
Database: MapMan bin assignment (MapMan store resource 540)
Identifier: 18.4.1.6.1
Parent bin: Protein modification > phosphorylation > TKL protein kinase superfamily > LRR-VI protein kinase families

Genes assigned to this bin (7):
LOC110602448, LOC110604639, LOC110616298, LOC110617245, LOC110622833, LOC110624439, LOC110630974
